Polypeptide chain elongation in Lacicoccus qingdaonensis

Class: Protein biosynthesis. Proteins placed by automatic annotation (unreviewed entries).

Other members. Genes: efp (SAMN05216216_104160, A0A1G9CRS3)
